EMBL GEMs Anaplasma centrale str Israel: Transport, extracellular
Organism: Anaplasma centrale str Israel
20 reactions and 7 genes.
The model file names no subsystems; reactions are grouped by the subsystem or pathway that their identifiers have in BiGG, VMH, KEGG or MetaCyc, so a group may be only a fragment of its pathway.

- Adenine [extracellular space] + H+ [extracellular space] → Adenine [cytosol] + H+ [cytosol]. Adenine transport in via proton symport, no gene assigned.
- L-Alanine [extracellular space] + H+ [extracellular space] ⇌ L-Alanine [cytosol] + H+ [cytosol]. L alanine reversible transport via proton symport, encoded by WP_012880557.1.
- L-Alanine [extracellular space] + Sodium [extracellular space] → L-Alanine [cytosol] + Sodium [cytosol]. Alanine-Sodium symporter, encoded by WP_012880557.1.
- D Arabinose [extracellular space] ⇌ D Arabinose [cytosol]. D arabinose reversible transport, no gene assigned.
- L-Arginine [extracellular space] ⇌ L-Arginine [cytosol]. ARGtiDF, no gene assigned.
- Benzoate [extracellular space] ⇌ Benzoate [cytosol]. Benzoate transport (diffusion), spontaneous (no gene).
- CO2 [extracellular space] ⇌ CO2 [cytosol]. CO2 transporter via diffusion, spontaneous (no gene).
- Glycolate [extracellular space] + H+ [extracellular space] ⇌ Glycolate [cytosol] + H+ [cytosol]. Glycolate transport via proton symport, reversible, no gene assigned.
- Glycine [extracellular space] + H+ [extracellular space] ⇌ Glycine [cytosol] + H+ [cytosol]. Glycine reversible transport via proton symport, encoded by WP_012880557.1.
- H2O [extracellular space] ⇌ H2O [cytosol]. H2O transport via diffusion, spontaneous (no gene).
- Hydrogen sulfide [extracellular space] ⇌ Hydrogen sulfide [cytosol]. H2St, spontaneous (no gene).
- H+ [extracellular space] + Potassium [extracellular space] → H+ [cytosol] + Potassium [cytosol]. Potassium reversible transport  via proton symport, encoded by WP_010266675.1 or WP_012880403.1.
- L-Lysine [extracellular space] ⇌ L-Lysine [cytosol]. LYStiDF, no gene assigned.
- H+ [extracellular space] + L-Methionine [extracellular space] ⇌ H+ [cytosol] + L-Methionine [cytosol]. L methionine reversible transport via proton symport, no gene assigned.
- Sodium [cytosol] + H+ [extracellular space] → H+ [cytosol] + Sodium [extracellular space]. Sodium proton antiporter  HNA is 11, encoded by WP_012880242.1 or WP_012880584.1 or WP_012880993.1.
- Ammonium [extracellular space] ⇌ Ammonium [cytosol]. Ammonia reversible transport, spontaneous (no gene).
- NMN [extracellular space] → NMN [cytosol]. NMN permease, no gene assigned.
- O2 [extracellular space] ⇌ O2 [cytosol]. O2 transport  diffusion, spontaneous (no gene).
- H+ [extracellular space] + L-Proline [extracellular space] ⇌ H+ [cytosol] + L-Proline [cytosol]. L proline reversible transport via proton symport, encoded by WP_012880246.1.
- H+ [extracellular space] + Xanthosine [extracellular space] ⇌ H+ [cytosol] + Xanthosine [cytosol]. Xanthosine transport in via proton symport, no gene assigned.

Genes: WP_012880557.1, WP_010266675.1, WP_012880403.1, WP_012880242.1, WP_012880584.1, WP_012880993.1, WP_012880246.1